A KEGG organism pathway
Organism: Bacillus caldolyticus (Prokaryotes > Bacteria > Bacilli > Geobacillus)
Projected from a reference pathway through KEGG orthologs, so not all of it need apply to this organism.

## Genes
  mfd (CWI35_10250): transcription-repair coupling factor [K03723; EC 5.6.2.4]
  CWI35_12525: excinuclease ABC subunit UvrA [K03701]
  CWI35_12520: excinuclease ABC subunit B [K03702]
  CWI35_14870: excinuclease ABC subunit C [K03703]
  pcrA (CWI35_08845): DNA helicase PcrA [K03657; EC 5.6.2.4]
  polA (CWI35_14555): DNA polymerase I [K02335; EC 2.7.7.7]
  ligA (CWI35_08840): NAD-dependent DNA ligase LigA [K01972; EC 6.5.1.2]

The pathway described above: Nucleotide excision repair - Bacillus caldolyticus
KEGG pathway bcal03420
Class: Genetic Information Processing > Replication and repair

Nucleotide excision repair (NER) is a mechanism to recognize and repair bulky DNA damage caused by compounds, environmental carcinogens, and exposure to UV-light. In humans hereditary defects in the NER pathway are linked to at least three diseases: xeroderma pigmentosum (XP), Cockayne syndrome (CS), and trichothiodystrophy (TTD). The repair of damaged DNA involves at least 30 polypeptides within two different sub-pathways of NER known as transcription-coupled repair (TCR-NER) and global genome repair (GGR-NER). TCR refers to the expedited repair of lesions located in the actively transcribed strand of genes by RNA polymerase II (RNAP II). In GGR-NER the first step of damage recognition involves XPC-hHR23B complex together with XPE complex (in prokaryotes, uvrAB complex). The following steps of GGR-NER and TCR-NER are similar.
